One subsystem of 2838238.5 (emmamglass/PATHGENN), a genome-scale metabolic model of Leptospira sp. mild_001: 25 reactions and 14 genes.
The model file names no subsystems; reactions are grouped by the subsystem or pathway that their identifiers have in BiGG, VMH, KEGG or MetaCyc, so a group may be only a fragment of its pathway.
The model names genes by KEGG entries, such as lil:LA_2689. These are probably homologs, not this organism's own genes.

1. 3-ketoacyl-CoA thiolase, EC 2.3.1.16
   3-Oxododecanoyl-CoA + CoA <-> Acetyl-CoA + Decanoyl-CoA  (cytosol)
   Genes: lil:LA_2689 or lil:LA_4114

2. Acetyl-Coa C-Acyltransferase, Putative / 3-Ketoacyl-Coa Thiolase, Putative, EC 2.3.1.16, 2.3.1.9
   Acetyl-CoA + Butyryl-CoA <-> 3-Oxohexanoyl-CoA + CoA  (cytosol)
   Genes: lil:LA_0828 or lil:LA_2689 or lil:LA_0457 or lil:LA_4114 or lil:LA_4139 or lis:LIL_12660

3. 3-Hydroxyacyl-Coa Dehydrogenase (C6:0), EC 1.1.1.211, 1.1.1.35
   NADH + H+ + 3-Oxohexanoyl-CoA <-> NAD + (S)-Hydroxyhexanoyl-CoA  (cytosol)
   Genes: vcp:H9L18_12175

4. Enoyl-Coa Hydratase (C6:0), EC 4.2.1.-, 4.2.1.17, 4.2.1.74
   (S)-Hydroxyhexanoyl-CoA <-> H2O + (2E)-Hexenoyl-CoA  (cytosol)
   Genes: lie:LIF_A2699 or lis:LIL_10573 or lil:LA_1032

5. Trans-Hex-2-Enoyl-Coa Reductase, EC 1.3.1.38, 1.3.1.8
   NADPH + H+ + (2E)-Hexenoyl-CoA <-> NADP + Hexanoyl-CoA  (cytosol)
   Genes: amu:Amuc_1190

6. Acetyl-Coa C-Acyltransferase, Putative / 3-Ketoacyl-Coa Thiolase, Putative, EC 2.3.1.16
   Acetyl-CoA + Hexanoyl-CoA <-> 3-Oxooctanoyl-CoA + CoA  (cytosol)
   Genes: lil:LA_2689 or lil:LA_4114

7. 3-Hydroxyacyl-Coa Dehydrogenase (C8:0), EC 1.1.1.211, 1.1.1.35
   NADH + H+ + 3-Oxooctanoyl-CoA <-> NAD + (S)-Hydroxyoctanoyl-CoA  (cytosol)
   Genes: vcp:H9L18_12175

8. Enoyl-Coa Hydratase (C8:0), EC 4.2.1.17, 4.2.1.74
   (S)-Hydroxyoctanoyl-CoA <-> H2O + (2E)-Octenoyl-CoA  (cytosol)
   Genes: lie:LIF_A2699 or lis:LIL_10573 or lil:LA_1032

9. Trans-Oct-2-Enoyl-Coa Reductase, EC 1.3.1.38, 1.3.1.8
   NADPH + H+ + (2E)-Octenoyl-CoA <-> NADP + Octanoyl-CoA  (cytosol)
   Genes: amu:Amuc_1190

10. 3-ketoacyl-CoA thiolase, EC 2.3.1.16
   3-Oxodecanoyl-CoA + CoA <-> Acetyl-CoA + Octanoyl-CoA  (cytosol)
   Genes: lil:LA_2689 or lil:LA_4114

11. 3-ketoacyl-CoA thiolase, EC 2.3.1.155, 2.3.1.16
   3-Oxopalmitoyl-CoA + CoA <-> Acetyl-CoA + Myristoyl-CoA  (cytosol)
   Genes: lil:LA_2689 or lil:LA_4114

12. 3-ketoacyl-CoA thiolase, EC 2.3.1.16
   3-Oxotetradecanoyl-CoA + CoA <-> Acetyl-CoA + Lauroyl-CoA  (cytosol)
   Genes: lil:LA_2689 or lil:LA_4114

13. NADPH-dependent trans-2-enoyl-CoA reductase, EC 1.3.1.38, 1.3.1.8
   NADP + Lauroyl-CoA <-> NADPH + H+ + (2E)-Dodecenoyl-CoA  (cytosol)
   Genes: amu:Amuc_1190

14. Enoyl-Coa Hydratase (C12:0), EC 4.2.1.17, 4.2.1.74
   (S)-3-Hydroxydodecanoyl-CoA <-> H2O + (2E)-Dodecenoyl-CoA  (cytosol)
   Genes: lie:LIF_A2699 or lis:LIL_10573 or lil:LA_1032

15. Trans-Tetradec-2-Enoyl-Coa Reductase, EC 1.3.1.38, 1.3.1.8
   NADPH + H+ + (2E)-Tetradecenoyl-CoA <-> NADP + Myristoyl-CoA  (cytosol)
   Genes: amu:Amuc_1190

16. Trans-Dec-2-Enoyl-Coa Reductase, EC 1.3.1.38, 1.3.1.8
   NADPH + H+ + (2E)-Decenoyl-CoA <-> NADP + Decanoyl-CoA  (cytosol)
   Genes: amu:Amuc_1190

17. 3-Hydroxyacyl-Coa Dehydrogenase (C16:0), EC 1.1.1.211, 1.1.1.35
   NADH + H+ + 3-Oxopalmitoyl-CoA <-> NAD + (S)-3-Hydroxyhexadecanoyl-CoA  (cytosol)
   Genes: vcp:H9L18_12175

18. Enoyl-Coa Hydratase (C16:0), EC 4.2.1.17, 4.2.1.74
   (S)-3-Hydroxyhexadecanoyl-CoA <-> H2O + (2E)-Hexadecenoyl-CoA  (cytosol)
   Genes: lie:LIF_A2699 or lis:LIL_10573 or lil:LA_1032

19. Hexadecanoyl-Coa:Nadp+ Trans-2-Oxidoreductase;, EC 1.3.1.38, 1.3.1.8
   NADPH + H+ + (2E)-Hexadecenoyl-CoA <-> NADP + Palmitoyl-CoA  (cytosol)
   Genes: amu:Amuc_1190

20. Palmitoyl-Coa Deacylase, EC 3.1.2.2, 3.1.2.22
   H2O + Palmitoyl-CoA -> CoA + H+ + Palmitate  (cytosol)
   Genes: tpx:Turpa_1461 or hhy:Halhy_3688 or thec:FFX45_12040

21. 3-Hydroxyacyl-Coa Dehydrogenase (C10:0), EC 1.1.1.211, 1.1.1.35
   NADH + H+ + 3-Oxodecanoyl-CoA <-> NAD + (S)-Hydroxydecanoyl-CoA  (cytosol)
   Genes: vcp:H9L18_12175

22. Enoyl-Coa Hydratase (C10:0), EC 4.2.1.17, 4.2.1.74
   (S)-Hydroxydecanoyl-CoA <-> H2O + (2E)-Decenoyl-CoA  (cytosol)
   Genes: lie:LIF_A2699 or lis:LIL_10573 or lil:LA_1032

23. 3-Hydroxyacyl-Coa Dehydrogenase (C12:0), EC 1.1.1.211, 1.1.1.35
   NADH + H+ + 3-Oxododecanoyl-CoA <-> NAD + (S)-3-Hydroxydodecanoyl-CoA  (cytosol)
   Genes: vcp:H9L18_12175

24. 3-Hydroxyacyl-Coa Dehydrogenase (C14:0), EC 1.1.1.211, 1.1.1.35
   NADH + H+ + 3-Oxotetradecanoyl-CoA <-> NAD + (S)-3-Hydroxytetradecanoyl-CoA  (cytosol)
   Genes: vcp:H9L18_12175

25. Enoyl-Coa Hydratase (C14:0), EC 4.2.1.17, 4.2.1.74
   (S)-3-Hydroxytetradecanoyl-CoA <-> H2O + (2E)-Tetradecenoyl-CoA  (cytosol)
   Genes: lie:LIF_A2699 or lis:LIL_10573 or lil:LA_1032

Subsystem: Fatty acid elongation